# Coenzyme metabolism > molybdenum cofactor biosynthesis > modification

Organism: Manihot esculenta
Source: MapMan bin assignment (MapMan store resource 540)

Coenzyme metabolism > molybdenum cofactor biosynthesis > modification > molybdopterin sulfurase (ABA3) (1):
- LOC110617318 (molybdenum cofactor sulfurase)

Identifier: 7.1.4
Parent bin: Coenzyme metabolism > molybdenum cofactor biosynthesis
Child terms with annotated genes: Coenzyme metabolism > molybdenum cofactor biosynthesis > modification > molybdopterin sulfurase (ABA3) (1)
